# Sesquiterpenoid and triterpenoid biosynthesis - Gloeophyllum trabeum
KEGG pathway gtr00909
Organism: Gloeophyllum trabeum (Eukaryotes > Fungi > Basidiomycetes > Agaricomycetes)
Genes are placed on KEGG's reference pathway by orthology. The organism may not use every step.
Class: Metabolism > Metabolism of terpenoids and polyketides

## Reactions
  trans,trans-Farnesyl diphosphate => Presqualene diphosphate. 2 trans,trans-Farnesyl diphosphate <=> Diphosphate + Presqualene diphosphate (R00702, EC 2.5.1.21). Catalysed by farnesyl-diphosphate farnesyltransferase: GLOTRDRAFT_128035.
  Presqualene diphosphate => Squalene. Presqualene diphosphate + NADPH + H+ <=> Diphosphate + Squalene + NADP+ (R02872, EC 2.5.1.21). Catalysed by farnesyl-diphosphate farnesyltransferase: GLOTRDRAFT_128035.
  Squalene => (S)-2,3-Epoxysqualene. Squalene + Oxygen + [Reduced NADPH---hemoprotein reductase] <=> (S)-2,3-Epoxysqualene + [Oxidized NADPH---hemoprotein reductase] + H2O (R02874, EC 1.14.14.17). Catalysed by squalene monooxygenase: GLOTRDRAFT_128167.
  trans,trans-Farnesyl diphosphate => (+)-Germacrene A. trans,trans-Farnesyl diphosphate <=> (+)-Germacrene A + Diphosphate (R07649, EC 4.2.3.23). Catalysed by alpha-muurolene/germacrene-A/gamma-muurolene/(+)-delta-cadinol synthase: GLOTRDRAFT_103889.
